A KEGG organism pathway
Organism: Secundilactobacillus paracollinoides (Prokaryotes > Bacteria > Bacilli > Secundilactobacillus)
Genes are placed on KEGG's reference pathway by orthology. The organism may not use every step.

Reactions
* 2-Oxo-3-hydroxy-4-phosphobutanoate <=> O-Phospho-4-hydroxy-L-threonine. O-Phospho-4-hydroxy-L-threonine + 2-Oxoglutarate <=> 2-Oxo-3-hydroxy-4-phosphobutanoate + L-Glutamate (R05085, EC 2.6.1.52). Catalysed by phosphoserine aminotransferase: AYR62_10405.
* D-Ribose 5-phosphate + D-Glyceraldehyde 3-phosphate + L-Glutamine => Pyridoxal phosphate. D-Ribose 5-phosphate + D-Glyceraldehyde 3-phosphate + L-Glutamine <=> Pyridoxal phosphate + L-Glutamate + 3 H2O + Orthophosphate (R10089, EC 4.3.3.6). Catalysed by pyridoxal 5'-phosphate synthase pdxS subunit: AYR62_09815.
* O-Phospho-4-hydroxy-L-threonine => 4-Hydroxy-L-threonine. O-Phospho-4-hydroxy-L-threonine + H2O <=> 4-Hydroxy-L-threonine + Orthophosphate (R05086, EC 4.2.3.1). Catalysed by threonine synthase: AYR62_15380.
* Pyridoxine <=> Pyridoxal. Pyridoxine + NADP+ <=> Pyridoxal + NADPH + H+ (R01708, EC 1.1.1.65). Catalysed by pyridoxine 4-dehydrogenase: AYR62_06395.
* Pyridoxal => Pyridoxal phosphate. ATP + Pyridoxal <=> ADP + Pyridoxal phosphate (R00174, EC 2.7.1.35). Catalysed by pyridoxine kinase: AYR62_02105.
* Pyridoxine => Pyridoxine phosphate. ATP + Pyridoxine <=> ADP + Pyridoxine phosphate (R01909, EC 2.7.1.35). Catalysed by pyridoxine kinase: AYR62_02105.
* Pyridoxamine => Pyridoxamine phosphate. ATP + Pyridoxamine <=> ADP + Pyridoxamine phosphate (R02493, EC 2.7.1.35). Catalysed by pyridoxine kinase: AYR62_02105.

This pathway is Vitamin B6 metabolism - Secundilactobacillus paracollinoides.
KEGG pathway lpd00750
Class: Metabolism > Metabolism of cofactors and vitamins
